Organism: Roseicitreum antarcticum. Proteins placed by automatic annotation (unreviewed entries).

Sub-pathway: 3-deoxy-D-manno-octulosonate from D-ribulose 5-phosphate
Step 2 of 3: 3-deoxy-8-phosphooctulonate synthase (EC 2.5.1.55). Genes: kdsA (SAMN04488238_103163, A0A1H2VSZ9)
  D-arabinose 5-phosphate + phosphoenolpyruvate + H2O = 3-deoxy-alpha-D-manno-2-octulosonate-8-phosphate + phosphate [RHEA:14053]

Pathway: 3-deoxy-D-manno-octulosonate biosynthesis (carbohydrate biosynthesis) in Roseicitreum antarcticum.
